One subsystem of EMBL GEMs Solimonas flava DSM 18980, a genome-scale metabolic model of Solimonas flava DSM 18980: 79 reactions and 68 genes.
The model file names no subsystems; reactions are grouped by the subsystem or pathway that their identifiers have in BiGG, VMH, KEGG or MetaCyc, so a group may be only a fragment of its pathway.

1. 3-hydroxycinnamate hydroxylase, EC 1.14.13.127
   3-hydroxycinnamic acid + H+ + NADH + O2 -> 2,3-dihydroxicinnamic acid + H2O + NAD+  (cytosol)
   Genes: WP_051278011.1

2. 2,3-dihydroxycinnamate 1,2-dioxygenase, EC 1.13.11.16
   2,3-dihydroxicinnamic acid + O2 -> H+ + 2-hydroxy-6-ketononatrienedioate  (cytosol)

3. 2-hydroxy-6-ketononotrienedioate hydrolase, EC 3.7.1.14
   H2O + 2-hydroxy-6-ketononatrienedioate -> Fumarate + H+ + 2-Oxopent-4-enoate  (cytosol)
   Genes: WP_028008501.1

4. 2-oxopent-4-enoate hydratase, EC 4.2.1.80
   H2O + 2-Oxopent-4-enoate -> 4-Hydroxy-2-oxopentanoate  (cytosol)
   Genes: WP_028007378.1 or WP_043112214.1 or WP_084615737.1

5. 4-hydroxy-2-oxopentanoate aldolase, EC 4.1.3.39
   4-Hydroxy-2-oxopentanoate -> Acetaldehyde + Pyruvate  (cytosol)
   Genes: WP_028007388.1 or WP_028008505.1

6. Aldehyde dehydrogenase (acetaldehyde, NAD), EC 1.2.1.5
   Acetaldehyde + H2O + NAD+ -> Acetate + 2 H+ + NADH  (cytosol)
   Genes: WP_020648072.1 or WP_028007029.1 or WP_028008047.1 or WP_028008413.1 or (WP_028008413.1 and WP_043111829.1)

7. Methylisocitrate lyase, EC 4.1.3.30
   Methylisocitrate <-> Pyruvate + Succinate  (cytosol)
   Genes: WP_028008591.1

8. Propanoyl-CoA: succinate CoA-transferase, EC 2.8.3.1
   Propanoyl-CoA + Succinate -> Propionate (n-C3:0) + Succinyl-CoA  (cytosol)
   Genes: WP_028007918.1

9. Acetate-CoA ligase (ADP-forming), EC 6.2.1.13
   ATP + CoA + Propionate (n-C3:0) -> ADP + Phosphate + Propanoyl-CoA  (cytosol)
   Genes: WP_028008021.1 or WP_051278154.1

10. 2-methylcitrate synthase, EC 2.3.3.5
   H2O + Oxaloacetate + Propanoyl-CoA -> 2-Methylcitrate + CoA + H+  (cytosol)
   Genes: WP_028008589.1

11. 2-methylcitrate dehydratase, EC 4.2.1.79
   2-Methylcitrate -> Cis-2-Methylaconitate + H2O  (cytosol)
   Genes: WP_028008581.1

12. 2-methylisocitrate dehydratase, EC 4.2.1.99
   Cis-2-Methylaconitate + H2O <-> Methylisocitrate  (cytosol)
   Genes: WP_028006713.1 or WP_028006714.1 or WP_028008588.1

13. Methylmalonyl-CoA mutase, EC 5.4.99.2
   Succinyl-CoA -> (R)-Methylmalonyl-CoA  (cytosol)

14. Methylmalonyl-CoA epimerase, EC 5.1.99.1
   (R)-Methylmalonyl-CoA <-> (S)-Methylmalonyl-CoA  (cytosol)
   Genes: WP_028009280.1

15. Methylmalonyl-CoA decarboxylase, EC 4.1.1.9
   H+ + (S)-Methylmalonyl-CoA -> CO2 + Propanoyl-CoA  (cytosol)

16. 3-(3-hydroxy-phenyl)propionate hydroxylase, EC 1.14.13.127
   3-(3-hydroxy-phenyl)propionate + H+ + NADH + O2 -> 3-(2,3-Dihydroxyphenyl)propanoate + H2O + NAD+  (cytosol)
   Genes: WP_051278011.1

17. 2,3-dihydroxypheylpropionate 1,2-dioxygenase, EC 1.13.11.16
   3-(2,3-Dihydroxyphenyl)propanoate + O2 -> H+ + 2-Hydroxy-6-oxonona-2,4-diene-1,9-dioate  (cytosol)

18. 2-hydroxy-6-ketonona-2,4-dienedioic acid hydrolase, EC 3.7.1.14
   H2O + 2-Hydroxy-6-oxonona-2,4-diene-1,9-dioate -> H+ + 2-Oxopent-4-enoate + Succinate  (cytosol)
   Genes: WP_028008501.1

19. 5-dehydro-D-gluconate reductase, EC 1.1.1.69
   5-Dehydro-D-gluconate + H+ + NADPH <-> D-Gluconate + NADP+  (cytosol)
   Genes: WP_028007266.1

20. Arabinose-5-phosphate isomerase, EC 5.3.1.13
   D-Ribulose 5-phosphate <-> D-Arabinose 5-phosphate  (cytosol)
   Genes: WP_028009027.1

21. N-acetylmuramate 6-phosphate hydrolase, EC 4.2.1.126
   N-acetylmuramate 6-phosphate + H2O -> N-Acetyl-D-glucosamine 6-phosphate + D-Lactate  (cytosol)

22. Alcohol dehydrogenase (glycerol), EC 1.1.1.72
   D-Glyceraldehyde + H+ + NADH <-> Glycerol + NAD+  (cytosol)
   Genes: WP_028007916.1

23. Glycerol kinase, EC 2.7.1.30
   ATP + Glycerol -> ADP + Glycerol 3-phosphate + H+  (cytosol)
   Genes: WP_028007435.1

24. Glycerol-3-phosphate dehydrogenase (NADP), EC 1.1.1.94
   Glycerol 3-phosphate + NADP+ <-> Dihydroxyacetone phosphate + H+ + NADPH  (cytosol)
   Genes: WP_028008395.1

25. Alkaline phosphatase, EC 3.1.3.2
   Dihydroxyacetone phosphate + H2O -> Dihydroxyacetone + Phosphate  (cytosol)
   Genes: WP_051278110.1

26. Tagatose-bisphosphate aldolase, EC 4.1.2.40
   D-Tagatose 1,6-biphosphate <-> Dihydroxyacetone phosphate + Glyceraldehyde 3-phosphate  (cytosol)

27. Alcohol dehydrogenase (butanol), EC 1.1.1, 1.1.1.-
   NAD+ + Butanol <-> Butanal + H+ + NADH  (cytosol)

28. Aldehyde dehydrogenase (butanal, NAD)
   Butanal + H2O + NAD+ -> Butyrate (n-C4:0) + 2 H+ + NADH  (cytosol)
   Genes: WP_028007029.1 or WP_028008413.1

29. Acetyl-CoA:butyrate-CoA transferase, EC 2.8.3.8
   Acetyl-CoA + Butyrate (n-C4:0) -> Acetate + Butanoyl-CoA  (cytosol)
   Genes: WP_028006536.1 and WP_028006562.1

30. Aldehyde dehydrogenase (phenylacetaldehyde, NAD), EC 1.2.1.5
   H2O + NAD+ + Phenylacetaldehyde <-> 2 H+ + NADH + Phenylacetic acid  (cytosol)
   Genes: WP_043111829.1

31. Allantoate amidohydrolase, EC 3.5.3.9
   Allantoate + 2 H+ + 2 H2O -> CO2 + 2 Ammonium + (-)-Ureidoglycolate  (cytosol)
   Genes: WP_028007757.1

32. L-fucose isomerase, EC 5.3.1.3
   D Arabinose <-> D-Ribulose  (cytosol)
   Genes: WP_084615703.1

33. 3,5-cyclic-nucleotide phosphodiesterase
   H2O + Cyclic diguanosine monophosphate -> H+ + 5-Phosphoguanylyl(3->5)guanosine  (cytosol)
   Genes: WP_028007574.1 or WP_028009389.1 or WP_043112193.1 or WP_084615560.1 or WP_084615623.1 or WP_084615766.1 or WP_084615923.1

34. Cytidine hydrolase, EC 3.2.2.8
   Cytidine + H2O -> Cytosine + D-Ribose  (cytosol)
   Genes: WP_043111804.1 or WP_084615783.1

35. Ribokinase, EC 2.7.1.15
   ATP + D-Ribose -> ADP + H+ + Alpha-D-Ribose 5-phosphate  (cytosol)

36. Phosphopentomutase, EC 5.4.2, 5.4.2.2, 5.4.2.7
   Alpha-D-Ribose 1-phosphate <-> Alpha-D-Ribose 5-phosphate  (cytosol)
   Genes: WP_028007591.1 or WP_084615603.1

37. 2,4-dihydroxyhept-2-ene-1,7-dioic acid aldolase, EC 4.1.2.52
   2,4-Dihydroxyhept-2-enedioate -> Pyruvate + Succinic semialdehyde  (cytosol)

38. Galactitol-1-phosphate dehydrogenase, EC 1.1.1.251, 1.1.1.
   Galactitol 1-phosphate + NAD+ <-> H+ + NADH + D-Tagatose 6-phosphate  (cytosol)
   Genes: WP_028008193.1

39. Phosphofructokinase, EC 2.7.1.56
   ATP + D-Tagatose 6-phosphate -> ADP + H+ + D-Tagatose 1,6-biphosphate  (cytosol)
   Genes: WP_028006606.1

40. Hexokinase (D-mannose:ATP), EC 2.7.1.7
   ATP + D-Mannose -> ADP + H+ + D-Mannose 6-phosphate  (cytosol)

41. Mannose-6-phosphate isomerase, EC 5.3.1.8
   D-Mannose 6-phosphate <-> D-Fructose 6-phosphate  (cytosol)
   Genes: WP_028007991.1

42. Phosphomannomutase, EC 5.4.2.8
   D-Mannose 1-phosphate <-> D-Mannose 6-phosphate  (cytosol)
   Genes: WP_028007984.1 or WP_084615603.1

43. Hexokinase (D-fructose:ATP), EC 2.7.1.4
   ATP + D-Fructose -> ADP + D-Fructose 6-phosphate + H+  (cytosol)
   Genes: WP_020649265.1

44. Hydroxypyruvate isomerase, EC 5.3.1.22
   Hydroxypyruvate <-> 2-Hydroxy-3-oxopropanoate  (cytosol)

45. Tartronate semialdehyde reductase, EC 1.1.1.60
   2-Hydroxy-3-oxopropanoate + H+ + NADH <-> (R)-Glycerate + NAD+  (cytosol)
   Genes: WP_051278487.1

46. Hydroxypyruvate reductase (NADH), EC 1.1.1.81
   H+ + Hydroxypyruvate + NADH -> (R)-Glycerate + NAD+  (cytosol)
   Genes: WP_028007883.1

47. Acetyl-CoA:hexanoate-CoA transferase, EC 2.8.3.8
   Acetyl-CoA + Hexanoate (n-C6:0) -> Acetate + Hexanoyl-CoA (n-C6:0CoA)  (cytosol)
   Genes: WP_028006536.1 and WP_028006562.1

48. B-galactosidase, EC 3.2.1.23
   H2O + Lactose -> D-Galactose + D-Glucose  (periplasm)
   Genes: WP_028006706.1

49. Lactaldehyde dehydrogenase, EC 1.2.1.22
   H2O + L-Lactaldehyde + NAD+ -> 2 H+ + L-Lactate + NADH  (cytosol)
   Genes: WP_028006476.1 or WP_028007029.1 or WP_028007916.1 or WP_028008413.1

50. Lacaldehyde reductase (S-propane-1,2-diol forming), EC 1.1.1.77
   H+ + L-Lactaldehyde + NADH <-> (S)-Propane-1,2-diol + NAD+  (cytosol)
   Genes: WP_028008047.1

51. Phosphoglycolate phosphatase, EC 3.1.3.18
   2-Phosphoglycolate + H2O -> Glycolate + Phosphate  (cytosol)
   Genes: WP_028007625.1 or WP_028008306.1 or WP_051278269.1

52. Phosphoglucomutase, EC 5.4.2.5
   D-Glucose 1-phosphate <-> D-Glucose 6-phosphate  (cytosol)
   Genes: WP_084615603.1

53. Alpha,alpha-trehalose-phosphate synthase (UDP-forming), EC 2.4.1.15
   D-Glucose 6-phosphate + UDPglucose -> H+ + Alpha,alpha'-Trehalose 6-phosphate + UDP  (cytosol)
   Genes: WP_028008171.1

54. Trehalose-6-phosphate hydrolase, EC 3.2.1.93
   H2O + Alpha,alpha'-Trehalose 6-phosphate -> D-Glucose 6-phosphate + D-Glucose  (cytosol)
   Genes: WP_028007274.1

55. Trehalose-phosphatase, EC 3.1.3.12
   H2O + Alpha,alpha'-Trehalose 6-phosphate -> Phosphate + Trehalose  (cytosol)
   Genes: WP_028008171.1 or WP_043112554.1

56. Maltose trehalose isomerase, EC 5.4.99.16
   Trehalose <-> Maltose  (cytosol)
   Genes: WP_028006677.1

57. Amylomaltase (maltotriose), EC 2.4.1.25
   Maltose + Maltotriose -> D-Glucose + Maltotetraose  (cytosol)
   Genes: WP_051277864.1

58. Amylomaltase (maltotetraose), EC 2.4.1.25
   Maltose + Maltotetraose -> D-Glucose + Maltopentaose  (cytosol)
   Genes: WP_051277864.1

59. Amylomaltase (maltopentaose), EC 2.4.1.25
   Maltose + Maltopentaose -> D-Glucose + Maltohexaose  (cytosol)
   Genes: WP_051277864.1

60. Amylomaltase (maltohexaose), EC 2.4.1.25
   Maltose + Maltohexaose -> D-Glucose + Maltoheptaose  (cytosol)
   Genes: WP_051277864.1

61. Maltodextrin glucosidase (maltoheptaose), EC 3.2.1.20
   H2O + Maltoheptaose -> D-Glucose + Maltohexaose  (cytosol)
   Genes: WP_084615852.1

62. Maltodextrin glucosidase (maltohexaose), EC 3.2.1.20
   H2O + Maltohexaose -> D-Glucose + Maltopentaose  (cytosol)
   Genes: WP_084615852.1

63. Maltodextrin glucosidase (maltopentaose), EC 3.2.1.74
   H2O + Maltopentaose -> D-Glucose + Maltotetraose  (cytosol)
   Genes: WP_084615852.1

64. Maltodextrin glucosidase (maltotetraose)
   H2O + Maltotetraose -> D-Glucose + Maltotriose  (cytosol)
   Genes: WP_084615852.1

65. Maltodextrin glucosidase (maltotriose), EC 3.2.1.20
   H2O + Maltotriose -> D-Glucose + Maltose  (cytosol)
   Genes: WP_084615852.1

66. Maltooligosyltrehalose synthase (maltotetraose)
   Maltotetraose -> Maltosyltrehalose  (cytosol)

67. Maltooligosyltrehalose trehalohydrolase (maltosyltrehalose)
   H2O + Maltosyltrehalose -> Maltose + Trehalose  (cytosol)
   Genes: WP_028006680.1

68. Maltooligosyltrehalose synthase (maltopentaose)
   Maltopentaose -> Maltotriosyltrehalose  (cytosol)

69. Maltooligosyltrehalose trehalohydrolase (maltotriosyltrehalose)
   H2O + Maltotriosyltrehalose -> Maltotriose + Trehalose  (cytosol)
   Genes: WP_028006680.1

70. Maltooligosyltrehalose synthase (maltohexaose)
   Maltohexaose -> Maltotetraosyltrehalose  (cytosol)

71. Maltooligosyltrehalose trehalohydrolase (maltotetraosyltrehalose)
   H2O + Maltotetraosyltrehalose -> Maltotetraose + Trehalose  (cytosol)
   Genes: WP_028006680.1

72. Maltooligosyltrehalose synthase (maltoheptaose)
   Maltoheptaose -> Maltopentaosyltrehalose  (cytosol)

73. Maltooligosyltrehalose trehalohydrolase (maltopentaosyltrehalose)
   H2O + Maltopentaosyltrehalose -> Maltopentaose + Trehalose  (cytosol)
   Genes: WP_028006680.1

74. UDPglucose 4-epimerase, EC 5.1.3.2
   UDPglucose <-> UDPgalactose  (cytosol)
   Genes: WP_028007978.1 or WP_028007995.1 or WP_028007999.1 or WP_028008118.1

75. Uridine hydrolase, EC 3.2.2.3
   H2O + Uridine -> D-Ribose + Uracil  (cytosol)
   Genes: WP_043111804.1 or WP_084615783.1

76. Xylose isomerase, EC 5.3.1.5
   D-Xylose <-> D-Xylulose  (cytosol)

77. Xylulokinase, EC 2.7.1.17
   ATP + D-Xylulose -> ADP + H+ + D-Xylulose 5-phosphate  (cytosol)
   Genes: WP_028007628.1

78. Formyl-CoA Transferase, EC 2.8.3.16
   Formyl-CoA + Oxalate <-> Formate + Oxalyl-CoA  (cytosol)
   Genes: WP_028007285.1

79. Oxalyl-CoA decarboxylase, EC 4.1.1.8
   H+ + Oxalyl-CoA -> CO2 + Formyl-CoA  (cytosol)

Genes: WP_051278011.1, WP_028007266.1, WP_028009027.1, WP_028008021.1, WP_051278154.1, WP_028007916.1, WP_043111829.1, WP_020648072.1, WP_028007029.1, WP_028008047.1, WP_028008413.1, WP_051278110.1, WP_028007757.1, WP_051277864.1, WP_084615703.1, WP_028006536.1, WP_028006562.1, WP_028007574.1, WP_028009389.1, WP_043112193.1, WP_084615560.1, WP_084615623.1, WP_084615766.1, WP_084615923.1, WP_043111804.1, WP_084615783.1, WP_028007285.1, WP_028008395.1, WP_028008193.1, WP_028007435.1, WP_020649265.1, WP_028008501.1, WP_028007388.1, WP_028008505.1, WP_028007883.1, WP_028006706.1, WP_028006476.1, WP_028007991.1, WP_028008581.1, WP_028008591.1, WP_028008589.1, WP_028006713.1, WP_028006714.1, WP_028008588.1, WP_084615852.1, WP_028009280.1, WP_028006680.1, WP_028006677.1, WP_028007378.1, WP_043112214.1, WP_084615737.1, WP_028006606.1, WP_028007625.1, WP_028008306.1, WP_051278269.1, WP_084615603.1, WP_028007984.1, WP_028007918.1, WP_028007591.1, WP_028007274.1, WP_028008171.1, WP_043112554.1, WP_051278487.1, WP_028007978.1, WP_028007995.1, WP_028007999.1, WP_028008118.1, WP_028007628.1

Subsystem: Alternate Carbon Metabolism